Biosynthesis of various plant secondary metabolites - Chitinophaga agri
KEGG pathway chih00999
Organism: Chitinophaga agri (Prokaryotes > Bacteria > Bacteroidota > Chitinophaga)
Derived from the reference map by orthology, which does not show that the pathway is active here.
Class: Metabolism > Biosynthesis of other secondary metabolites

[Reactions]
  L-Methionine => S-Adenosyl-L-methionine. Orthophosphate + Diphosphate + S-Adenosyl-L-methionine <=> ATP + L-Methionine + H2O (R00177, EC 2.5.1.6). Catalysed by S-adenosylmethionine synthetase: GWR21_05015.
  cis-beta-D-Glucosyl-2-hydroxycinnamate => cis-2-Hydroxycinnamate. cis-beta-D-Glucosyl-2-hydroxycinnamate + H2O <=> cis-2-Hydroxycinnamate + D-Glucose (R04998, EC 3.2.1.21). Catalysed by beta-glucosidase: GWR21_17310, GWR21_23190, bglX (GWR21_24495); beta-glucosidase: GWR21_24605.
